Pathway: Nitrogen metabolism - Actinotignum timonense
KEGG pathway atim00910
Organism: Actinotignum timonense (Prokaryotes > Bacteria > Actinomycetota > Actinotignum)
The steps and any description are KEGG's general ones. This genome's genes are matched to them by orthology.
Class: Metabolism > Energy metabolism

[Reactions]
  Carbamoyl phosphate => Carbamate. ATP + Carbamate <=> ADP + Carbamoyl phosphate (R01395, EC 2.7.2.2). Catalysed by carbamate kinase: arcC (CYJ17_0009555).
  Ammonia => L-Glutamine. ATP + L-Glutamate + Ammonia <=> ADP + Orthophosphate + L-Glutamine (R00253, EC 6.3.1.2). Catalysed by glutamine synthetase: glnA (CYJ17_0007735), CYJ17_0007745.
  L-Glutamate <=> Ammonia. L-Glutamate + NADP+ + H2O <=> 2-Oxoglutarate + Ammonia + NADPH + H+ (R00248, EC 1.4.1.4). Catalysed by glutamate dehydrogenase (NADP+): gdhA (CYJ17_0001455).
